Organism: Streptomyces spinoverrucosus. Proteins placed by automatic annotation (unreviewed entries).

Other members. Genes: SSP24_60200 (A0A4Y3VQQ1)

Pathway: L-ascorbate biosynthesis (cofactor biosynthesis) in Streptomyces spinoverrucosus.
